# Phosphatidylinositol signaling system - Anopheles arabiensis
KEGG pathway aara04070
Organism: Anopheles arabiensis (Eukaryotes > Animals > Insects > Diptera)
Genes are placed on KEGG's reference pathway by orthology. The organism may not use every step.
Class: Environmental Information Processing > Signal transduction

Reactions
- 1D-myo-Inositol 3-phosphate => myo-Inositol. 1D-myo-Inositol 3-phosphate + H2O <=> myo-Inositol + Orthophosphate (R01187, EC 3.1.3.25). Catalysed by myo-inositol-1(or 4)-monophosphatase: 120894937, 120904944.
- myo-Inositol + CDP-diacylglycerol => 1-Phosphatidyl-D-myo-inositol. CDP-diacylglycerol + myo-Inositol <=> CMP + 1-Phosphatidyl-D-myo-inositol (R01802, EC 2.7.8.11). Catalysed by CDP-diacylglycerol--inositol 3-phosphatidyltransferase: Pis (120894186).
- 1-Phosphatidyl-D-myo-inositol => 1,2-Diacyl-sn-glycerol + Inositol 1-phosphate. 1-Phosphatidyl-D-myo-inositol + H2O <=> Inositol 1-phosphate + 1,2-Diacyl-sn-glycerol (R03332, EC 3.1.4.11). Catalysed by phosphatidylinositol phospholipase C, gamma-1: sl (120899719); phosphatidylinositol phospholipase C, beta: norpA (120897877), Plc21C (120900378); phosphatidylinositol phospholipase C, epsilon: 120897464.
- Inositol 1-phosphate => myo-Inositol. Inositol 1-phosphate + H2O <=> myo-Inositol + Orthophosphate (R01185, EC 3.1.3.25). Catalysed by myo-inositol-1(or 4)-monophosphatase: 120894937, 120904944.
- 1,2-Diacyl-sn-glycerol => Phosphatidate. ATP + 1,2-Diacyl-sn-glycerol <=> ADP + Phosphatidate (R02240, EC 2.7.1.107). Catalysed by diacylglycerol kinase (ATP): Dgk (120893592), Dgkepsilon (120895904), 120898494, rdgA (120905486), 120908557.
- Phosphatidate => CDP-diacylglycerol. CTP + Phosphatidate <=> Diphosphate + CDP-diacylglycerol (R01799, EC 2.7.7.41). Catalysed by phosphatidate cytidylyltransferase: Cds (120903040).
- 1-Phosphatidyl-D-myo-inositol => 1-Phosphatidyl-1D-myo-inositol 4-phosphate. ATP + 1-Phosphatidyl-D-myo-inositol <=> ADP + 1-Phosphatidyl-1D-myo-inositol 4-phosphate (R03361, EC 2.7.1.67). Catalysed by phosphatidylinositol 4-kinase A: Pi4KIIIalpha (120900410); phosphatidylinositol 4-kinase type 2: Pi4KIIalpha (120897965); phosphatidylinositol 4-kinase B: fwd (120908689).
- 1-Phosphatidyl-1D-myo-inositol 4-phosphate => 1-Phosphatidyl-D-myo-inositol 4,5-bisphosphate. ATP + 1-Phosphatidyl-1D-myo-inositol 4-phosphate <=> ADP + 1-Phosphatidyl-D-myo-inositol 4,5-bisphosphate (R03469, EC 2.7.1.68). Catalysed by 1-phosphatidylinositol-4-phosphate 5-kinase: PIP5K59B (120901632).
- 1-Phosphatidyl-D-myo-inositol 4,5-bisphosphate => D-myo-Inositol 1,4,5-trisphosphate + 1,2-Diacyl-sn-glycerol. 1-Phosphatidyl-D-myo-inositol 4,5-bisphosphate + H2O <=> D-myo-Inositol 1,4,5-trisphosphate + 1,2-Diacyl-sn-glycerol (R03435, EC 3.1.4.11). Catalysed by phosphatidylinositol phospholipase C, gamma-1: sl; phosphatidylinositol phospholipase C, beta: norpA, Plc21C; phosphatidylinositol phospholipase C, epsilon: 120897464.
- D-myo-Inositol 1,4,5-trisphosphate => 1D-myo-Inositol 1,4-bisphosphate. D-myo-Inositol 1,4,5-trisphosphate + H2O <=> 1D-myo-Inositol 1,4-bisphosphate + Orthophosphate (R03394, EC 3.1.3.56). Catalysed by inositol polyphosphate 5-phosphatase INPP5A: 5PtaseI (120905605).
- 1D-myo-Inositol 1,4-bisphosphate => myo-Inositol 4-phosphate. 1D-myo-Inositol 1,3,4-trisphosphate + H2O <=> D-myo-Inositol 3,4-bisphosphate + Orthophosphate (R03427, EC 3.1.3.57). Catalysed by inositol polyphosphate 1-phosphatase: Ipp (120905831).
- myo-Inositol 4-phosphate => myo-Inositol. myo-Inositol 4-phosphate + H2O <=> myo-Inositol + Orthophosphate (R01186, EC 3.1.3.25). Catalysed by myo-inositol-1(or 4)-monophosphatase: 120894937, 120904944.
- D-myo-Inositol 1,4,5-trisphosphate => 1D-myo-Inositol 1,3,4,5-tetrakisphosphate. ATP + D-myo-Inositol 1,4,5-trisphosphate <=> ADP + 1D-myo-Inositol 1,3,4,5-tetrakisphosphate (R03433, EC 2.7.1.127). Catalysed by 1D-myo-inositol-triphosphate 3-kinase: 120898588, IP3K1 (120901369).
- 1D-myo-Inositol 1,3,4,5-tetrakisphosphate => 1D-myo-Inositol 1,3,4-trisphosphate. 1D-myo-Inositol 1,3,4,5-tetrakisphosphate + H2O <=> 1D-myo-Inositol 1,3,4-trisphosphate + Orthophosphate (R03430, EC 3.1.3.56). Catalysed by inositol polyphosphate 5-phosphatase INPP5A: 5PtaseI.
- 1D-myo-Inositol 1,3,4-trisphosphate => D-myo-Inositol 3,4-bisphosphate. 1D-myo-Inositol 1,4-bisphosphate + H2O <=> myo-Inositol 4-phosphate + Orthophosphate (R03393, EC 3.1.3.57). Catalysed by inositol polyphosphate 1-phosphatase: Ipp.
- 1D-myo-Inositol 1,3,4,6-tetrakisphosphate => 1D-myo-Inositol 1,3,4,5,6-pentakisphosphate. ATP + 1D-myo-Inositol 1,3,4,6-tetrakisphosphate <=> ADP + 1D-myo-Inositol 1,3,4,5,6-pentakisphosphate (R03478, EC 2.7.1.140). Catalysed by inositol-polyphosphate multikinase: 120900040, 120900041.
- 1D-myo-Inositol 1,3,4,5,6-pentakisphosphate => Phytic acid. Phytic acid + ADP <=> 1D-myo-Inositol 1,3,4,5,6-pentakisphosphate + ATP (R05202, EC 2.7.1.158). Catalysed by inositol-pentakisphosphate 2-kinase: Ipk1 (120899770).
- Phytic acid => 1-Diphosinositol pentakisphosphate. ATP + Phytic acid <=> ADP + 1-Diphosinositol pentakisphosphate (R05799, EC 2.7.4.24). Catalysed by inositol-hexakisphosphate/diphosphoinositol-pentakisphosphate 1-kinase: l(1)G0196 (120906514).
- 1-Diphosinositol pentakisphosphate => 1D-myo-Inositol 1,5-bis(diphosphate) 2,3,4,6-tetrakisphosphate. ATP + 1-Diphosinositol pentakisphosphate <=> ADP + 1D-myo-Inositol 1,5-bis(diphosphate) 2,3,4,6-tetrakisphosphate (R10548, EC 2.7.4.21). Catalysed by inositol-hexakisphosphate 5-kinase: Ip6k (120904686).
- Phytic acid => 5-PP-InsP5. ATP + Phytic acid <=> ADP + 5-PP-InsP5 (R09087, EC 2.7.4.21). Catalysed by inositol-hexakisphosphate 5-kinase: Ip6k.
- 5-PP-InsP5 => 1D-myo-Inositol 1,5-bis(diphosphate) 2,3,4,6-tetrakisphosphate. ATP + 5-PP-InsP5 <=> ADP + 1D-myo-Inositol 1,5-bis(diphosphate) 2,3,4,6-tetrakisphosphate (R08964, EC 2.7.4.24). Catalysed by inositol-hexakisphosphate/diphosphoinositol-pentakisphosphate 1-kinase: l(1)G0196.
- 1D-myo-Inositol 1,3,4-trisphosphate => D-myo-Inositol 1,3-bisphosphate. 1D-myo-Inositol 1,3,4-trisphosphate + H2O <=> D-myo-Inositol 1,3-bisphosphate + Orthophosphate (R10950, EC 3.1.3.66). Catalysed by inositol polyphosphate-4-phosphatase: 120905997.
- 1D-myo-Inositol 1,3,4,5-tetrakisphosphate => 1D-myo-Inositol 1,3,4,5,6-pentakisphosphate. ATP + 1D-myo-Inositol 1,3,4,5-tetrakisphosphate <=> ADP + 1D-myo-Inositol 1,3,4,5,6-pentakisphosphate (R10953, EC 2.7.1.151). Catalysed by inositol-polyphosphate multikinase: 120900040, 120900041.
- D-myo-Inositol 1,4,5-trisphosphate => 1D-myo-Inositol 1,4,5,6-tetrakisphosphate. ATP + D-myo-Inositol 1,4,5-trisphosphate <=> ADP + 1D-myo-Inositol 1,4,5,6-tetrakisphosphate (R05800, EC 2.7.1.151). Catalysed by inositol-polyphosphate multikinase: 120900040, 120900041.
- 1D-myo-Inositol 1,4,5,6-tetrakisphosphate => 1D-myo-Inositol 1,3,4,5,6-pentakisphosphate. ATP + 1D-myo-Inositol 1,4,5,6-tetrakisphosphate <=> ADP + 1D-myo-Inositol 1,3,4,5,6-pentakisphosphate (R05801, EC 2.7.1.151). Catalysed by inositol-polyphosphate multikinase: 120900040, 120900041.
- 1-Phosphatidyl-D-myo-inositol 4,5-bisphosphate => 1-Phosphatidyl-1D-myo-inositol 4-phosphate. 1-Phosphatidyl-D-myo-inositol 4,5-bisphosphate + H2O <=> 1-Phosphatidyl-1D-myo-inositol 4-phosphate + Orthophosphate (R04404, EC 3.1.3.36). Catalysed by inositol polyphosphate 5-phosphatase INPP5B/F: Ocrl (120902712); inositol polyphosphate 5-phosphatase INPP5E: INPP5E (120894159); synaptojanin: Synj (120901428).
- 1-Phosphatidyl-1D-myo-inositol 4-phosphate => 1-Phosphatidyl-1D-myo-inositol 3,4-bisphosphate. ATP + 1-Phosphatidyl-1D-myo-inositol 4-phosphate <=> ADP + 1-Phosphatidyl-1D-myo-inositol 3,4-bisphosphate (R05795, EC 2.7.1.154). Catalysed by phosphatidylinositol-4-phosphate 3-kinase: Pi3K68D (120904155); phosphoinositide-3-kinase regulatory subunit alpha/beta/delta: Pi3K21B (120897556).
- 1-Phosphatidyl-1D-myo-inositol 3,4-bisphosphate => 1-Phosphatidyl-1D-myo-inositol 3-phosphate. D-myo-Inositol 3,4-bisphosphate + H2O <=> 1D-myo-Inositol 3-phosphate + Orthophosphate (R04372, EC 3.1.3.66). Catalysed by inositol polyphosphate-4-phosphatase: 120905997.
- 1-Phosphatidyl-D-myo-inositol => 1-Phosphatidyl-1D-myo-inositol 3-phosphate. ATP + 1-Phosphatidyl-D-myo-inositol <=> ADP + 1-Phosphatidyl-1D-myo-inositol 3-phosphate (R03362, EC 2.7.1.137, 2.7.1.154). Catalysed by phosphatidylinositol 3-kinase: Pi3K59F (120903269); phosphatidylinositol-4-phosphate 3-kinase: Pi3K68D; phosphoinositide-3-kinase regulatory subunit alpha/beta/delta: Pi3K21B.
- 1-Phosphatidyl-1D-myo-inositol 3-phosphate => 1-Phosphatidyl-1D-myo-inositol 3,5-bisphosphate. ATP + 1-Phosphatidyl-1D-myo-inositol 3-phosphate <=> ADP + 1-Phosphatidyl-1D-myo-inositol 3,5-bisphosphate (R05802, EC 2.7.1.150). Catalysed by 1-phosphatidylinositol-3-phosphate 5-kinase: fab1 (120893254).
- 1-Phosphatidyl-1D-myo-inositol 3,5-bisphosphate => 1-Phosphatidyl-1D-myo-inositol 5-phosphate. 1-Phosphatidyl-1D-myo-inositol 3,5-bisphosphate + H2O <=> 1-Phosphatidyl-1D-myo-inositol 5-phosphate + Orthophosphate (R10928, EC 3.1.3.95). Catalysed by myotubularin-related protein 1/2: mtm (120900917); myotubularin-related protein 3/4: 120897349; myotubularin-related protein 6/7/8: Mtmr6 (120893537); myotubularin-related protein 14: EDTP (120900483).
- 1-Phosphatidyl-D-myo-inositol 4,5-bisphosphate => Phosphatidylinositol-3,4,5-trisphosphate. ATP + 1-Phosphatidyl-D-myo-inositol 4,5-bisphosphate <=> ADP + Phosphatidylinositol-3,4,5-trisphosphate (R04545, EC 2.7.1.153). Catalysed by phosphatidylinositol-4,5-bisphosphate 3-kinase catalytic subunit alpha/beta/delta: Pi3K92E (120905815); phosphoinositide-3-kinase regulatory subunit alpha/beta/delta: Pi3K21B.
- 1-Phosphatidyl-D-myo-inositol 4,5-bisphosphate => 1-Phosphatidyl-1D-myo-inositol 5-phosphate. 1-Phosphatidyl-D-myo-inositol 4,5-bisphosphate + H2O <=> 1-Phosphatidyl-1D-myo-inositol 5-phosphate + Orthophosphate (R08981, EC 3.1.3.78). Catalysed by phosphatidylinositol-4,5-bisphosphate 4-phosphatase: 120898884.
- Phosphatidylinositol-3,4,5-trisphosphate => 1-Phosphatidyl-1D-myo-inositol 3,4-bisphosphate. Phosphatidylinositol-3,4,5-trisphosphate + H2O <=> 1-Phosphatidyl-1D-myo-inositol 3,4-bisphosphate + Orthophosphate (R09827, EC 3.1.3.36). Catalysed by inositol polyphosphate 5-phosphatase INPP5B/F: Ocrl; inositol polyphosphate 5-phosphatase INPP5E: INPP5E; synaptojanin: Synj.
- 1-Phosphatidyl-1D-myo-inositol 4-phosphate => 1,2-Diacyl-sn-glycerol + 1D-myo-Inositol 1,4-bisphosphate. 1-Phosphatidyl-1D-myo-inositol 4-phosphate + H2O <=> 1D-myo-Inositol 1,4-bisphosphate + 1,2-Diacyl-sn-glycerol (R10952, EC 3.1.4.11). Catalysed by phosphatidylinositol phospholipase C, gamma-1: sl; phosphatidylinositol phospholipase C, beta: norpA, Plc21C; phosphatidylinositol phospholipase C, epsilon: 120897464.
- 1-Phosphatidyl-1D-myo-inositol 4-phosphate => 1-Phosphatidyl-D-myo-inositol. 1-Phosphatidyl-1D-myo-inositol 4-phosphate + H2O <=> 1-Phosphatidyl-D-myo-inositol + Orthophosphate (R11680, EC 3.1.3.-). Catalysed by phosphatidylinositol 4-phosphatase: Sac1 (120906321); phosphatidylinositol 4-phosphatase: sp3 (120905893).
- 1-Phosphatidyl-D-myo-inositol => 1-Phosphatidyl-1D-myo-inositol 5-phosphate. ATP + 1-Phosphatidyl-D-myo-inositol <=> ADP + 1-Phosphatidyl-1D-myo-inositol 5-phosphate (R10951, EC 2.7.1.150). Catalysed by 1-phosphatidylinositol-3-phosphate 5-kinase: fab1.

Other genes on the map
- 120896797: putative inositol monophosphatase 3 [K15759; EC 3.1.3.7]
- Itpr (120898302): inositol 1,4,5-trisphosphate receptor isoform X1 [K04958]
- 120901577: protein kinase C, brain isozyme-like isoform X1 [K02677; EC 2.7.11.13]
- 120895124: calmodulin [K02183]
- 120895496: calmodulin-beta-like [K02183]
- Eip63F-1 (120895625): calcium-binding protein E63-1 isoform X1 [K02183]
- 120900702: calmodulin [K02183]
